One subsystem of EMBL GEMs Streptomyces glaucescens GLA O, a genome-scale metabolic model of Streptomyces glaucescens GLA O: 19 reactions and 26 genes.
The model file names no subsystems; reactions are grouped by the subsystem or pathway that their identifiers have in BiGG, VMH, KEGG or MetaCyc, so a group may be only a fragment of its pathway.

- D-Erythrose 4-phosphate + H2O + Phosphoenolpyruvate => 2-Dehydro-3-deoxy-D-arabino-heptonate 7-phosphate + Phosphate in the cytosol. 3-deoxy-D-arabino-heptulosonate 7-phosphate synthetase (EC 2.5.1.54), encoded by WP_043500114.1.
- 2-Dehydro-3-deoxy-D-arabino-heptonate 7-phosphate => 3-Dehydroquinate + Phosphate in the cytosol. 3-dehydroquinate synthase (EC 4.2.3.4), encoded by WP_043497242.1 or WP_043498978.1.
- 3-Dehydroquinate => 3-Dehydroshikimate + H2O in the cytosol. 3-dehydroquinate dehydratase, irreversible (EC 4.2.1.10), encoded by WP_043499871.1.
- 3-Dehydroshikimate + H+ + NADPH <=> NADP+ + Shikimate in the cytosol. Shikimate dehydrogenase (EC 1.1.1.282), encoded by WP_043498983.1.
- ATP + Shikimate => ADP + H+ + Shikimate 5-phosphate in the cytosol. Shikimate kinase (EC 2.7.1.71), encoded by WP_043498979.1.
- Phosphoenolpyruvate + Shikimate 5-phosphate <=> 5-O-(1-Carboxyvinyl)-3-phosphoshikimate + Phosphate in the cytosol. 3-phosphoshikimate 1-carboxyvinyltransferase (EC 2.5.1.19), encoded by WP_043501036.1 or WP_043503989.1 or WP_043504739.1 or WP_099052956.1.
- 5-O-(1-Carboxyvinyl)-3-phosphoshikimate => Chorismate + Phosphate in the cytosol. Chorismate synthase (EC 4.2.3.5), encoded by WP_052413787.1.
- Chorismate + L-Glutamine => Anthranilate + L-Glutamate + H+ + Pyruvate in the cytosol. Anthranilate synthase (EC 4.1.3.27), encoded by WP_043499998.1 or WP_052413647.1 or WP_052413786.1.
- Anthranilate + 5-Phospho-alpha-D-ribose 1-diphosphate => Diphosphate + N-(5-Phospho-D-ribosyl)anthranilate in the cytosol. Anthranilate phosphoribosyltransferase (EC 2.4.2.18), encoded by WP_043500149.1 or WP_052413786.1.
- N-(5-Phospho-D-ribosyl)anthranilate => 1-(2-Carboxyphenylamino)-1-deoxy-D-ribulose 5-phosphate in the cytosol. Phosphoribosylanthranilate isomerase (irreversible) (EC 5.3.1.24), encoded by WP_043500008.1.
- 1-(2-Carboxyphenylamino)-1-deoxy-D-ribulose 5-phosphate + H+ => C'-(3-Indolyl)-glycerol 3-phosphate + CO2 + H2O in the cytosol. Indole-3-glycerol-phosphate synthase (EC 4.1.1.48), encoded by WP_043499990.1.
- C'-(3-Indolyl)-glycerol 3-phosphate + L-Serine => Glyceraldehyde 3-phosphate + H2O + L-Tryptophan in the cytosol. Tryptophan synthase (indoleglycerol phosphate) (EC 4.2.1.20), encoded by WP_043499987.1 and WP_043499988.1.
- C'-(3-Indolyl)-glycerol 3-phosphate => Glyceraldehyde 3-phosphate + Indole in the cytosol. Tryptophan synthase (indoleglycerol phosphate) (EC 4.2.1.20), encoded by WP_043499987.1 and WP_043499988.1.
- Indole + L-Serine => H2O + L-Tryptophan in the cytosol. Tryptophan synthase (indole) (EC 4.2.1.20), encoded by WP_043499987.1 and WP_043499988.1.
- 2-Oxoglutarate + L-Phenylalanine <=> L-Glutamate + Phenylpyruvate in the cytosol. Phenylalanine transaminase (EC 2.6.1.9), encoded by WP_043498877.1 or WP_043503060.1 or WP_043503282.1 or WP_078957591.1.
- 2-Oxoglutarate + L-Tyrosine <=> 3-(4-Hydroxyphenyl)pyruvate + L-Glutamate in the cytosol. Tyrosine transaminase (EC 2.6.1.1, 2.6.1.5, 2.6.1.57), encoded by WP_043498877.1 or WP_043503282.1 or WP_078957591.1.
- Chorismate => Prephenate in the cytosol. Chorismate mutase (EC 5.4.99.5), encoded by WP_043499959.1 or WP_063838891.1.
- NAD+ + Prephenate => 3-(4-Hydroxyphenyl)pyruvate + CO2 + NADH in the cytosol. Prephenate dehydrogenase (EC 1.3.1.12), encoded by WP_043499959.1 or WP_099052956.1.
- H+ + Prephenate => CO2 + H2O + Phenylpyruvate in the cytosol. Prephenate dehydratase (EC 4.2.1.91), encoded by WP_043502253.1.

Subsystem: Tyrosine, Tryptophan, and Phenylalanine Metabolism